Lipid IV(A) biosynthesis in Rhodanobacter glycinis

Class: Glycolipid biosynthesis. Proteins placed by automatic annotation (unreviewed entries).

Sub-pathway: lipid IV(A) from (3R)-3-hydroxytetradecanoyl-[acyl-carrier-protein] and UDP-N-acetyl-alpha-D-glucosamine
Step 1 of 6: acyl-[acyl-carrier-protein]--UDP-N-acetylglucosamine O-acyltransferase (EC 2.3.1.129). Genes: lpxA (SAMN05192579_109112, A0A1I4DNY6), lpxA (EAH88_05230, A0A502FQK5)
  a (3R)-hydroxyacyl-[ACP] + UDP-N-acetyl-alpha-D-glucosamine = a UDP-3-O-[(3R)-3-hydroxyacyl]-N-acetyl-alpha-D-glucosamine + holo-[ACP] [RHEA:67812]
Step 2 of 6: UDP-3-O-acyl-N-acetylglucosamine deacetylase (EC 3.5.1.108). Genes: lpxC (SAMN05192579_11057, A0A1I4DV67), lpxC (EAH88_04845, A0A502CDQ9)
  a UDP-3-O-[(3R)-3-hydroxyacyl]-N-acetyl-alpha-D-glucosamine + H2O = a UDP-3-O-[(3R)-3-hydroxyacyl]-alpha-D-glucosamine + acetate [RHEA:67816]
Step 4 of 6: UDP-2,3-diacylglucosamine diphosphatase (EC 3.6.1.54). Genes: lpxH (SAMN05192579_101107, A0A1I3XQM8), lpxH (EAH88_17895, A0A502BXV0)
  UDP-2-N,3-O-bis[(3R)-3-hydroxytetradecanoyl]-alpha-D-glucosamine + H2O = 2-N,3-O-bis[(3R)-3-hydroxytetradecanoyl]-alpha-D-glucosaminyl 1-phosphate + UMP + 2 H(+) [RHEA:25213]
Step 6 of 6: tetraacyldisaccharide 4'-kinase (EC 2.7.1.130). Genes: lpxK (SAMN05192579_101244, A0A1I3XZY4), lpxK (EAH88_12135, A0A502C9D7)
  a lipid A disaccharide + ATP = a lipid IVA + ADP + H(+) [RHEA:67840]
